A KEGG organism pathway
Organism: Deinococcus gobiensis (Prokaryotes > Bacteria > Deinococcota > Deinococcus)
Genes are placed on KEGG's reference pathway by orthology. The organism may not use every step.

## Reaction sequence 1 (genes listed for only part of it)
1. L-Leucine <=> 4-Methyl-2-oxopentanoate. L-Leucine + 2-Oxoglutarate <=> 4-Methyl-2-oxopentanoate + L-Glutamate (R01090, EC 2.6.1.42). Catalysed by branched-chain amino acid aminotransferase: ilvE (DGo_CA1442).
2. 4-Methyl-2-oxopentanoate + Enzyme N6-(lipoyl)lysine => [Dihydrolipoyllysine-residue (2-methylpropanoyl)transferase] S-(3-methylbutanoyl)dihydrolipoyllysine. 4-Methyl-2-oxopentanoate + Thiamin diphosphate <=> 3-Methyl-1-hydroxybutyl-ThPP + CO2 (R07601, EC 1.2.4.4). Catalysed by 2-oxoisovalerate dehydrogenase E1 component subunit alpha: DGo_CA0085; 2-oxoisovalerate dehydrogenase E1 component subunit beta: DGo_CA0086. Then: 3-Methyl-1-hydroxybutyl-ThPP + Enzyme N6-(lipoyl)lysine <=> [Dihydrolipoyllysine-residue (2-methylpropanoyl)transferase] S-(3-methylbutanoyl)dihydrolipoyllysine + Thiamin diphosphate (R07602, EC 1.2.4.4). Catalysed by 2-oxoisovalerate dehydrogenase E1 component subunit alpha: DGo_CA0085; 2-oxoisovalerate dehydrogenase E1 component subunit beta: DGo_CA0086.
3. [Dihydrolipoyllysine-residue (2-methylpropanoyl)transferase] S-(3-methylbutanoyl)dihydrolipoyllysine => 3-Methylbutanoyl-CoA + Enzyme N6-(dihydrolipoyl)lysine. 3-Methylbutanoyl-CoA + Enzyme N6-(dihydrolipoyl)lysine <=> CoA + [Dihydrolipoyllysine-residue (2-methylpropanoyl)transferase] S-(3-methylbutanoyl)dihydrolipoyllysine (R04097, EC 2.3.1.168). Catalysed by 2-oxoisovalerate dehydrogenase E2 component (dihydrolipoyl transacylase): DGo_CA0088.
4. Enzyme N6-(dihydrolipoyl)lysine => Enzyme N6-(lipoyl)lysine. Enzyme N6-(dihydrolipoyl)lysine + NAD+ <=> Enzyme N6-(lipoyl)lysine + NADH + H+ (R07618, EC 1.8.1.4). Catalysed by dihydrolipoyl dehydrogenase: DGo_CA0210, lpdA (DGo_CA0358).
5. From the product of step 3: 3-Methylbutanoyl-CoA => 3-Methylcrotonyl-CoA. 3-Methylbutanoyl-CoA + FAD <=> 3-Methylcrotonyl-CoA + FADH2 (R04095, EC 1.3.8.7). Catalysed by acyl-CoA dehydrogenase: DGo_CA1454, DGo_PA0290.
6. 3-Methylcrotonyl-CoA => 3-Methylglutaconyl-CoA. ATP + 3-Methylcrotonyl-CoA + HCO3- <=> ADP + Orthophosphate + 3-Methylglutaconyl-CoA (R04138, EC 6.4.1.4). Catalysed by 3-methylcrotonyl-CoA carboxylase beta subunit: DGo_CA1463.
7. 3-Methylglutaconyl-CoA <=> (S)-3-Hydroxy-3-methylglutaryl-CoA. Reaction R02085. No gene is listed for this step.
8. (S)-3-Hydroxy-3-methylglutaryl-CoA => Acetoacetate. Reaction R01360. No gene is listed for this step.

## Reaction sequence 2 (genes listed for only part of it)
1. Propanoyl-CoA => (S)-Methylmalonyl-CoA. Reaction R01859. No gene is listed for this step.
2. (S)-Methylmalonyl-CoA <=> (R)-Methylmalonyl-CoA. (R)-Methylmalonyl-CoA <=> (S)-Methylmalonyl-CoA (R02765, EC 5.1.99.1). Catalysed by methylmalonyl-CoA/ethylmalonyl-CoA epimerase: DGo_CA2449.
3. (R)-Methylmalonyl-CoA <=> Succinyl-CoA (R00833, EC 5.4.99.2). Catalysed by methylmalonyl-CoA mutase: bhbA (DGo_CA1665); methylmalonyl-CoA mutase, N-terminal domain: DGo_CA1722; methylmalonyl-CoA mutase, C-terminal domain: DGo_CA0948.

## Further reactions
* L-Leucine <=> 4-Methyl-2-oxopentanoate. L-Leucine + H2O + NAD+ <=> 4-Methyl-2-oxopentanoate + Ammonia + NADH + H+ (R01088, EC 1.4.1.9). Catalysed by leucine dehydrogenase: DGo_CA2729.
* 3-Methyl-2-oxobutanoic acid + Thiamin diphosphate => 2-Methyl-1-hydroxypropyl-ThPP. 3-Methyl-2-oxobutanoic acid + Thiamin diphosphate <=> 2-Methyl-1-hydroxypropyl-ThPP + CO2 (R07599, EC 1.2.4.4). Catalysed by 2-oxoisovalerate dehydrogenase E1 component subunit alpha: DGo_CA0085; 2-oxoisovalerate dehydrogenase E1 component subunit beta: DGo_CA0086.
* 2-Methyl-1-hydroxypropyl-ThPP + Enzyme N6-(lipoyl)lysine <=> [Dihydrolipoyllysine-residue (2-methylpropanoyl)transferase] S-(2-methylpropanoyl)dihydrolipoyllysine + Thiamin diphosphate (R07600, EC 1.2.4.4). Catalysed by 2-oxoisovalerate dehydrogenase E1 component subunit alpha: DGo_CA0085; 2-oxoisovalerate dehydrogenase E1 component subunit beta: DGo_CA0086.
* (S)-3-Methyl-2-oxopentanoic acid + Thiamin diphosphate => 2-Methyl-1-hydroxybutyl-ThPP. (S)-3-Methyl-2-oxopentanoic acid + Thiamin diphosphate <=> 2-Methyl-1-hydroxybutyl-ThPP + CO2 (R07603, EC 1.2.4.4). Catalysed by 2-oxoisovalerate dehydrogenase E1 component subunit alpha: DGo_CA0085; 2-oxoisovalerate dehydrogenase E1 component subunit beta: DGo_CA0086.
* Enzyme N6-(lipoyl)lysine + 2-Methyl-1-hydroxybutyl-ThPP => [Dihydrolipoyllysine-residue (2-methylpropanoyl)transferase] S-(2-methylbutanoyl)dihydrolipoyllysine + Thiamin diphosphate. 2-Methyl-1-hydroxybutyl-ThPP + Enzyme N6-(lipoyl)lysine <=> [Dihydrolipoyllysine-residue (2-methylpropanoyl)transferase] S-(2-methylbutanoyl)dihydrolipoyllysine + Thiamin diphosphate (R07604, EC 1.2.4.4). Catalysed by 2-oxoisovalerate dehydrogenase E1 component subunit alpha: DGo_CA0085; 2-oxoisovalerate dehydrogenase E1 component subunit beta: DGo_CA0086.
* [Dihydrolipoyllysine-residue (2-methylpropanoyl)transferase] S-(2-methylbutanoyl)dihydrolipoyllysine => (S)-2-Methylbutanoyl-CoA + Enzyme N6-(dihydrolipoyl)lysine. (S)-2-Methylbutanoyl-CoA + Enzyme N6-(dihydrolipoyl)lysine <=> CoA + [Dihydrolipoyllysine-residue (2-methylpropanoyl)transferase] S-(2-methylbutanoyl)dihydrolipoyllysine (R03174, EC 2.3.1.168). Catalysed by 2-oxoisovalerate dehydrogenase E2 component (dihydrolipoyl transacylase): DGo_CA0088.
* (S)-2-Methylbutanoyl-CoA => 2-Methylbut-2-enoyl-CoA. (S)-2-Methylbutanoyl-CoA + Acceptor <=> 2-Methylbut-2-enoyl-CoA + Reduced acceptor (R03172, EC 1.3.8.7). Catalysed by acyl-CoA dehydrogenase: DGo_CA1454, DGo_PA0290.
* 2-Methylacetoacetyl-CoA => Propanoyl-CoA + Acetyl-CoA. Propanoyl-CoA + Acetyl-CoA <=> CoA + 2-Methylacetoacetyl-CoA (R00927, EC 2.3.1.16). Catalysed by acetyl-CoA acyltransferase: DGo_CA1669, DGo_CA2232.
* Acetyl-CoA <=> Acetoacetyl-CoA. 2 Acetyl-CoA <=> CoA + Acetoacetyl-CoA (R00238, EC 2.3.1.16, 2.3.1.9). Catalysed by acetyl-CoA C-acetyltransferase: DGo_CA1669, atoB (DGo_CA1206), thl (DGo_CA2275); acetyl-CoA acyltransferase: DGo_CA1669, DGo_CA2232.
* [Dihydrolipoyllysine-residue (2-methylpropanoyl)transferase] S-(2-methylpropanoyl)dihydrolipoyllysine => 2-Methylpropanoyl-CoA + Enzyme N6-(dihydrolipoyl)lysine. 2-Methylpropanoyl-CoA + Enzyme N6-(dihydrolipoyl)lysine <=> CoA + [Dihydrolipoyllysine-residue (2-methylpropanoyl)transferase] S-(2-methylpropanoyl)dihydrolipoyllysine (R02662, EC 2.3.1.168). Catalysed by 2-oxoisovalerate dehydrogenase E2 component (dihydrolipoyl transacylase): DGo_CA0088.
* 2-Methylpropanoyl-CoA => 2-Methylprop-2-enoyl-CoA. 2-Methylpropanoyl-CoA + Acceptor <=> 2-Methylprop-2-enoyl-CoA + Reduced acceptor (R02661, EC 1.3.8.7). Catalysed by acyl-CoA dehydrogenase: DGo_CA1454, DGo_PA0290.
* (S)-3-Hydroxyisobutyrate <=> (S)-Methylmalonate semialdehyde. (S)-3-Hydroxyisobutyrate + NAD+ <=> (S)-Methylmalonate semialdehyde + NADH + H+ (R05066, EC 1.1.1.31). Catalysed by 3-hydroxyisobutyrate dehydrogenase: DGo_CA1641.
* Acetoacetate <=> Acetoacetyl-CoA. Succinyl-CoA + Acetoacetate <=> Succinate + Acetoacetyl-CoA (R00410, EC 2.8.3.5). Catalysed by 3-oxoacid CoA-transferase: scoB (DGo_CA0566); 3-oxoacid CoA-transferase subunit A: lpsI (DGo_PA0294); 3-oxoacid CoA-transferase subunit B: ipsJ (DGo_PA0293).
* L-Valine <=> 3-Methyl-2-oxobutanoic acid. L-Valine + 2-Oxoglutarate <=> 3-Methyl-2-oxobutanoic acid + L-Glutamate (R01214, EC 2.6.1.42). Catalysed by branched-chain amino acid aminotransferase: ilvE.
* L-Valine <=> 3-Methyl-2-oxobutanoic acid. L-Valine + H2O + NAD+ <=> 3-Methyl-2-oxobutanoic acid + Ammonia + NADH + H+ (R01434, EC 1.4.1.9). Catalysed by leucine dehydrogenase: DGo_CA2729.
* 2-Methyl-3-oxopropanoate => Propanoyl-CoA. 2-Methyl-3-oxopropanoate + CoA + NAD+ <=> Propanoyl-CoA + CO2 + NADH + H+ (R00922, EC 1.2.1.27). Catalysed by malonate-semialdehyde dehydrogenase (acetylating) / methylmalonate-semialdehyde dehydrogenase: mmsA (DGo_CA0581).
* L-Isoleucine <=> (S)-3-Methyl-2-oxopentanoic acid. L-Isoleucine + 2-Oxoglutarate <=> (S)-3-Methyl-2-oxopentanoic acid + L-Glutamate (R02199, EC 2.6.1.42). Catalysed by branched-chain amino acid aminotransferase: ilvE.

The pathway described above: Valine, leucine and isoleucine degradation - Deinococcus gobiensis
KEGG pathway dgo00280
Class: Metabolism > Amino acid metabolism
